Organism: Brucella oryzae. Proteins placed by automatic annotation (unreviewed entries).

Sub-pathway: dUMP from dCTP (dUTP route)
Step 2 of 2: dUTP diphosphatase (EC 3.6.1.23). Genes: dut (C3731_00955, A0A2S7J5P0)
  dUTP + H2O = dUMP + diphosphate + H(+) [RHEA:10248]

Pathway: dUMP biosynthesis (pyrimidine metabolism) in Brucella oryzae.
